A KEGG organism pathway
Organism: Staphylococcus condimenti (Prokaryotes > Bacteria > Bacilli > Staphylococcus)
Genes are placed on KEGG's reference pathway by orthology. The organism may not use every step.

Genes
- A4G25_11545: preprotein translocase subunit SecY [K03076]
- secY (A4G25_09175): accessory Sec system protein translocase subunit SecY2 [K03076]
- A4G25_06710: preprotein translocase subunit SecE [K03073]
- A4G25_05515: preprotein translocase subunit SecG [K03075]
- A4G25_01230: protein translocase subunit SecDF [K12257]
- A4G25_01225: preprotein translocase subunit YajC [K03210]
- A4G25_12210: hypothetical protein [K03217]
- A4G25_08930: hypothetical protein [K03217]
- A4G25_09195: accessory Sec system translocase SecA2 [K03070; EC 7.4.2.8]
- A4G25_05665: preprotein translocase subunit SecA [K03070; EC 7.4.2.8]
- A4G25_03085: signal recognition particle protein [K03106; EC 3.6.5.4]
- ffs (A4G25_07165): signal recognition particle sRNA large type [K01983]
- A4G25_03095: signal recognition particle-docking protein FtsY [K03110]
- A4G25_09125: preprotein translocase subunit TatA [K03116]
- A4G25_09120: preprotein translocase subunit TatB [K03118]
- A4G25_05055: S26 family signal peptidase [K03100; EC 3.4.21.89]
- A4G25_05060: S26 family signal peptidase [K03100; EC 3.4.21.89]
- A4G25_03350: signal peptidase II [K03101; EC 3.4.23.36]

This pathway is Protein export - Staphylococcus condimenti.
KEGG pathway scv03060
Class: Genetic Information Processing > Folding, sorting and degradation
